A KEGG organism pathway
Organism: Mesorhizobium ciceri biovar biserrulae (Prokaryotes > Bacteria > Alphaproteobacteria > Mesorhizobium)
Derived from the reference map by orthology, which does not show that the pathway is active here.

[Genes]
- Mesci_3646: preprotein translocase, SecY subunit [K03076]
- Mesci_3608: preprotein translocase, SecE subunit [K03073]
- Mesci_3955: preprotein translocase, SecG subunit [K03075]
- Mesci_3506: protein-export membrane protein SecD [K12257]
- Mesci_3505: preprotein translocase, YajC subunit [K03210]
- Mesci_0637: membrane protein insertase, YidC/Oxa1 family domain containing [K03217]
- Mesci_1592: preprotein translocase, SecA subunit [K03070; EC 7.4.2.8]
- Mesci_0863: protein-export protein SecB [K03071]
- Mesci_0942: signal recognition particle protein [K03106; EC 3.6.5.4]
- ffs (Mesci_R0001): SRP RNA; RNA component of signal recognition particle [K01983]
- Mesci_0980: signal recognition particle-docking protein FtsY [K03110]
- Mesci_3495: twin-arginine translocation protein, TatA/E family subunit [K03116]
- Mesci_3496: twin-arginine translocation protein, TatB subunit [K03117]
- Mesci_3497: Sec-independent protein translocase, TatC subunit [K03118]
- Mesci_4822: signal peptidase I [K03100; EC 3.4.21.89]
- Mesci_1730: lipoprotein signal peptidase [K03101; EC 3.4.23.36]

Name of this pathway: Protein export - Mesorhizobium ciceri biovar biserrulae
KEGG pathway mci03060
Class: Genetic Information Processing > Folding, sorting and degradation
